Acetoin degradation in Terracoccus luteus

Class: Ketone degradation. Proteins placed by automatic annotation (unreviewed entries).

Other members. Genes: DFJ68_2379 (A0A495Y0I2)
